Organism: Homo sapiens
Category: Metabolite Pathway / Metabolic

Summary:
5-hydroxyheptanoylcarnitine is an acylcarnitine. The general role of acylcarnitines is to transport acyl-groups, organic acids and fatty acids, from the cytoplasm into the mitochondria so that they can be broken down to produce energy. As part of this process, 5-hydroxyheptanoic acid is first transported into the cell via the long-chain fatty acid transport protein 1 (FATP1). Once inside the cell it undergoes a reaction to form an acyl-CoA derivative called 5-hydroxyheptanoyl-CoA. This reaction is facilitated by the long-chain fatty-acid CoA ligase 1 protein, which adds a CoA moiety to appropriate acyl groups. Many acyl-CoA groups will then further react with other zwitterionic compounds such as carnitine (to form acylcarnitines) and amino acids (to form acyl amides). The carnitine needed to form acylcarnitines inside the cell is transported into the cell by the organic cation/carnitine transporter 2. In forming an acylcarnitine derivative, 5-hydroxyheptanoyl-CoA reacts with L-carnitine to form 5-hydroxyheptanoylcarnitine. This reaction is catalyzed by carnitine O-palmitoyltransferase. This enzyme resides in the mitochondrial outer membrane. While this reaction takes place, the 5-hydroxyheptanoylcarnitine is moved into the mitochondrial intermembrane space. Following the reaction, the newly synthesized acylcarnitine is transported into the mitochondrial matrix by a mitochondrial carnitine/acylcarnitine carrier protein found in the mitochondrial inner membrane. Once in the matrix, 5-hydroxyheptanoylcarnitine can react with the carnitine O-palmitoyltransferase 2 enzyme found in the mitochondrial inner membrane to once again form 5-hydroxyheptanoyl-CoA and L-carnitine. 5-hydroxyheptanoyl-CoA then enters into the mitochondrial beta-oxidation pathway to form aceytl-CoA. Acetyl-CoA can go on to enter the TCA cycle, or it can react with L-carnitine to form L-acetylcarnitine in a reaction catalyzed by Carnitine O-acetyltransferase. This reaction can occur in both directions, and L-acetylcarnitine and CoA can react to form acetyl-CoA and L-carnitine in certain circumstances. Finally, acetyl-CoA in the cytosol can be catalyzed by acetyl-CoA carboxylase 1 to form malonyl-CoA, which inhibits the action of carnitine O-palmitoyltransferase 1, thereby preventing 5-hydroxyheptanoylcarnitine from forming and thereby preventing it from being transported into the mitochondria.

Reactions among these elements:
1. Malonyl-CoA => Acetyl-CoA + Carbon dioxide; enzyme: Malonyl-CoA decarboxylase, mitochondrial (MLYCD)
2. Acetyl-CoA + L-Carnitine <=> L-Acetylcarnitine + Coenzyme A; enzyme: Carnitine O-acetyltransferase (CRAT)
3. L-Acetylcarnitine + L-Carnitine => Acetyl-CoA + Coenzyme A; enzyme: Carnitine O-acetyltransferase (CRAT)
4. Acetyl-CoA => Malonyl-CoA; enzyme: Acetyl-CoA carboxylase 1 (ACACA)

Proteins:
Carnitine O-palmitoyltransferase 1, liver isoform (CPT1A, P50416); Long-chain fatty acid transport protein 1 (SLC27A1, Q6PCB7); Mitochondrial carnitine/acylcarnitine carrier protein (SLC25A20, O43772); Long-chain-fatty-acid--CoA ligase 1 (ACSL1, P33121); Acetyl-CoA carboxylase 1 (ACACA, Q13085); Malonyl-CoA decarboxylase, mitochondrial (MLYCD, O95822); Carnitine O-palmitoyltransferase 2, mitochondrial (CPT2, P23786); Carnitine O-acetyltransferase (CRAT, P43155); Transporter

Genes in the diagram:
SLC22A5

Compounds and other labels in the diagram:
Acetyl-CoA; Adenosine monophosphate; Adenosine triphosphate; Biotin; Carbon dioxide; Coenzyme A; Fatty Acids; L-Acetylcarnitine; L-Carnitine; Magnesium; Malonyl-CoA; Manganese; Pyrophosphate

References:
PMID 1607358, PMID 8584017, PMID 14702039, PMID 12189492, PMID 7892212

Pathway: Acylcarnitine 5-hydroxyheptanoylcarnitine (SMP0123348, PW124804)